A KEGG organism pathway
Organism: Haloterrigena turkmenica (Prokaryotes > Archaea > Methanobacteriota > Haloterrigena)
Projected from a reference pathway through KEGG orthologs, so not all of it need apply to this organism.

[Reactions]
Daidzin => Daidzein. Daidzin + H2O <=> Daidzein + beta-D-Glucose (R13051, EC 3.2.1.21). Catalysed by beta-glucosidase: Htur_2399, Htur_2157.
Genistin => Genistein. Genistin + H2O <=> Genistein + beta-D-Glucose (R13052, EC 3.2.1.21). Catalysed by beta-glucosidase: Htur_2399, Htur_2157.
Rutin => Isoquercitrin. Rutin + H2O <=> Isoquercitrin + beta-L-Rhamnose (R13063, EC 3.2.1.40). Catalysed by alpha-L-rhamnosidase: Htur_3899.
Isoquercitrin => Quercetin. Isoquercitrin + H2O <=> Quercetin + beta-D-Glucose (R13065, EC 3.2.1.21). Catalysed by beta-glucosidase: Htur_2399, Htur_2157.
Naringin => Naringenin 7-O-beta-D-glucoside. Naringin + H2O <=> Naringenin 7-O-beta-D-glucoside + beta-L-Rhamnose (R13064, EC 3.2.1.40). Catalysed by alpha-L-rhamnosidase: Htur_3899.
Naringenin 7-O-beta-D-glucoside => Naringenin. Naringenin 7-O-beta-D-glucoside + H2O <=> Naringenin + beta-D-Glucose (R13081, EC 3.2.1.21). Catalysed by beta-glucosidase: Htur_2399, Htur_2157.

Name of this pathway: Degradation of flavonoids - Haloterrigena turkmenica
KEGG pathway htu00946
Class: Metabolism > Biosynthesis of other secondary metabolites
